A KEGG organism pathway
Organism: Mycolicibacterium phocaicum (Prokaryotes > Bacteria > Actinomycetota > Mycolicibacterium)
Projected from a reference pathway through KEGG orthologs, so not all of it need apply to this organism.

Interactions and regulation (reference wiring, genes placed by orthology):
  ptsI activates MPHO_35410 [ptsH] by phosphorylation.
  MPHO_35410 [ptsH] activates MPHO_14540 [crr], MPHO_14550 [nagE] and MPHO_49910 [mtlA] by phosphorylation.
  MPHO_14540 [crr] is linked to D-Glucose 6-phosphate (relation type not given).
  MPHO_14550 [nagE] is linked to N-Acetyl-D-glucosamine 6-phosphate (relation type not given).
  MPHO_14540 [crr] is linked to Maltose 6'-phosphate/D-Glucose 6-phosphate (relation type not given).
  MPHO_14540 [crr] is linked to Arbutin 6-phosphate/Salicin 6-phosphate/6-Phospho-beta-D-glucosyl-(1,4)-D-glucose (relation type not given).
  MPHO_14540 [crr] is linked to N-Acetylmuramic acid 6-phosphate (relation type not given).
  MPHO_14540 [crr] is linked to alpha,alpha'-Trehalose 6-phosphate (relation type not given).
  MPHO_49910 [mtlA] is linked to D-Mannitol 1-phosphate (relation type not given).
  MPHO_35410 [ptsH] activates MPHO_35400 [fruA] by phosphorylation.
  D-Glucose is linked to MPHO_14540 [crr] (relation type not given).
  MPHO_35390 [fruK] is linked to beta-D-Fructose 1,6-bisphosphate (relation type not given).
  N-Acetyl-D-glucosamine is linked to MPHO_14550 [nagE] (relation type not given).
  Maltose/D-Glucose is linked to MPHO_14540 [crr] (relation type not given).
  Arbutin/Salicin/Cellobiose is linked to MPHO_14540 [crr] (relation type not given).
  alpha,alpha-Trehalose is linked to MPHO_14540 [crr] (relation type not given).
  N-Acetylmuramate is linked to MPHO_14540 [crr] (relation type not given).
  Mannitol is linked to MPHO_49910 [mtlA] (relation type not given).

Genes:
  ptsI (MPHO_35370): phosphoenolpyruvate-protein phosphotransferase [K08483; EC 2.7.3.9]
  MPHO_35410: phosphocarrier protein HPr [K02784]
  MPHO_14540: PTS glucose transporter subunit IIA [K02777; EC 2.7.1.-]
  MPHO_14550: PTS glucose transporter subunit IIBC [K02804; EC 2.7.1.193]
  MPHO_49910: PTS mannose transporter subunit IIA [K02800; EC 2.7.1.197]
  MPHO_35400: PTS lactose transporter subunit IIC [K02770; EC 2.7.1.202]
  MPHO_35390: 1-phosphofructokinase [K00882; EC 2.7.1.56]

The pathway described above: Phosphotransferase system (PTS) - Mycolicibacterium phocaicum
KEGG pathway mphu02060
Class: Environmental Information Processing > Membrane transport
